Pyruvate fermentation to lactate in Shimia isoporae

Class: Fermentation. Proteins placed by automatic annotation (unreviewed entries).

Sub-pathway: (S)-lactate from pyruvate
Step 1 of 1: L-lactate dehydrogenase (EC 1.1.1.27). Genes: ldh (BXY66_3652, A0A4R1N1V0)
  (S)-lactate + NAD(+) = pyruvate + NADH + H(+) [RHEA:23444]
